Organism: Marchantia polymorpha
Source: MapMan bin assignment (PLAZA 5.0)

Genes assigned to this bin (1):
- Mapoly0074s0075

MapMan bin: Protein homeostasis > autophagy > initiation complex > accessory component ATG13
Identifier: 19.3.1.2
Parent bin: Protein homeostasis > autophagy > initiation complex
